# Cytoskeleton organisation > microfilament network > actin polymerisation > SCAR/WAVE ARP2/3-activating complex > component PIROGI

Organism: Oryza brachyantha
Source: MapMan bin assignment (PLAZA 5.0)

Genes assigned to this bin (1):
- LOC102700599 (protein PIR)

Identifier: 20.2.2.2.1
Parent bin: Cytoskeleton organisation > microfilament network > actin polymerisation > SCAR/WAVE ARP2/3-activating complex
